FAD biosynthesis in Leifsonia tongyongensis

Class: Cofactor biosynthesis. Proteins placed by automatic annotation (unreviewed entries).

Sub-pathway: FAD from FMN
Step 1 of 1: FAD synthase (EC 2.7.7.2); riboflavin kinase (EC 2.7.1.26). Genes: G3T36_16400 (A0A6L9Y182)
  FMN + ATP + H(+) = FAD + diphosphate [RHEA:17237]
  riboflavin + ATP = FMN + ADP + H(+) [RHEA:14357]
